Metabolic network rhea_CRIGR of Cricetulus griseus (Chinese hamster) (Cricetulus barabensis griseus): one group of reactions.

- sterol O-acyltransferase: cholesterol + (9Z,12Z)-octadecadienoyl-CoA <=> CoA + cholesteryl (9Z,12Z)-octadecadienoate [generic compartment 1]. Genes: SOAT1_CRIGR
- hydroxymethylglutaryl-CoA synthase: acetoacetyl-CoA + acetyl-CoA + H2O <=> (3S)-3-hydroxy-3-methylglutaryl-CoA + CoA + H(+) [generic compartment 1]. Genes: HMCS1_CRIGR
- diamine N-acetyltransferase: an alkane-alpha,omega-diamine + acetyl-CoA <=> an N-acetylalkane-alpha,omega-diamine + CoA [generic compartment 1]. Genes: SAT1_CRIGR
- sterol O-acyltransferase: a cholesterol ester + CoA <=> cholesterol + an acyl-CoA [generic compartment 1]. Genes: SOAT1_CRIGR
- serine C-palmitoyltransferase: octadecanoyl-CoA + H(+) + L-serine <=> CoA + CO2 + 3-oxoeicosasphinganine [generic compartment 1]. Genes: SPTC1_CRIGR or SPTC2_CRIGR
- protein S-acyltransferase: L-cysteinyl-[protein] + hexadecanoyl-CoA <=> S-hexadecanoyl-L-cysteinyl-[protein] + CoA [generic compartment 1]. Genes: GLNA_CRIGR
- serine C-palmitoyltransferase: hexadecanoyl-CoA + H(+) + L-serine <=> CoA + CO2 + 3-oxosphinganine [generic compartment 1]. Genes: SPTC1_CRIGR or SPTC2_CRIGR
- diamine N-acetyltransferase: acetyl-CoA + spermidine <=> CoA + H(+) + N(1)-acetylspermidine [generic compartment 1]. Genes: SAT1_CRIGR
- sterol O-acyltransferase: hexadecanoyl-CoA + cholesterol <=> CoA + cholesteryl hexadecanoate [generic compartment 1]. Genes: SOAT1_CRIGR
- sterol O-acyltransferase: (9Z)-octadecenoyl-CoA + cholesterol <=> CoA + cholesteryl (9Z-octadecenoate) [generic compartment 1]. Genes: SOAT1_CRIGR
- sterol O-acyltransferase: cholesteryl (5Z,8Z,11Z,14Z)-eicosatetraenoate + CoA <=> (5Z,8Z,11Z,14Z)-eicosatetraenoyl-CoA + cholesterol [generic compartment 1]. Genes: SOAT1_CRIGR
- sterol O-acyltransferase: octadecanoyl-CoA + cholesterol <=> CoA + cholesteryl octadecanoate [generic compartment 1]. Genes: SOAT1_CRIGR
- diamine N-acetyltransferase: acetyl-CoA + spermine <=> CoA + H(+) + N(1)-acetylspermine [generic compartment 1]. Genes: SAT1_CRIGR
- sterol O-acyltransferase: CoA + a sterol ester <=> a sterol + a long-chain fatty acyl-CoA [generic compartment 1]. Genes: SOAT1_CRIGR

Group: Transferases: acyltransferases (EC 2.3)
